Pathway: Butanoate metabolism - Pseudomonas asgharzadehiana
KEGG pathway pasg00650
Organism: Pseudomonas asgharzadehiana (Prokaryotes > Bacteria > other Gammaproteobacteria > Pseudomonas)
Genes are placed on KEGG's reference pathway by orthology. The organism may not use every step.
Class: Metabolism > Carbohydrate metabolism

## GABA (gamma-Aminobutyrate) shunt (module M00027, partly present)
Step 1: L-Glutamate => 4-Aminobutanoate. Reaction R00261. No gene is listed for this step.
Step 2: 4-Aminobutanoate <=> Succinate semialdehyde. 4-Aminobutanoate + 2-Oxoglutarate <=> Succinate semialdehyde + L-Glutamate (R01648, EC 2.6.1.19). Catalysed by 4-aminobutyrate aminotransferase: KSS96_11590; 4-aminobutyrate aminotransferase / (S)-3-amino-2-methylpropionate transaminase / 5-aminovalerate transaminase: KSS96_06305; 5-aminovalerate/4-aminobutyrate aminotransferase: gabT (KSS96_01760).
Step 3: Succinate semialdehyde => Succinate. Succinate semialdehyde + NAD+ + H2O <=> Succinate + NADH + H+ (R00713, EC 1.2.1.16, 1.2.1.24). Catalysed by succinate-semialdehyde dehydrogenase / glutarate-semialdehyde dehydrogenase: gabD (KSS96_01755); succinate-semialdehyde dehydrogenase: KSS96_19405. Alternatively: Succinate semialdehyde + NADP+ + H2O <=> Succinate + NADPH + H+ (R00714, EC 1.2.1.16, 1.2.1.79). Catalysed by succinate-semialdehyde dehydrogenase / glutarate-semialdehyde dehydrogenase: gabD; succinate-semialdehyde dehydrogenase: KSS96_19405.

## Ketone body biosynthesis, acetyl-CoA => acetoacetate/3-hydroxybutyrate/acetone (module M00088, partly present)
Step 1: Acetyl-CoA <=> Acetoacetyl-CoA. 2 Acetyl-CoA <=> CoA + Acetoacetyl-CoA (R00238, EC 2.3.1.9). Catalysed by acetyl-CoA C-acetyltransferase: KSS96_21545, KSS96_04070, KSS96_10465, KSS96_11130, KSS96_13500, KSS96_15195, KSS96_11850.
Step 2: Acetoacetyl-CoA + Acetyl-CoA => (S)-3-Hydroxy-3-methylglutaryl-CoA. Reaction R01978. No gene is listed for this step.
Step 3: (S)-3-Hydroxy-3-methylglutaryl-CoA => Acetoacetate + Acetyl-CoA. (S)-3-Hydroxy-3-methylglutaryl-CoA <=> Acetyl-CoA + Acetoacetate (R01360, EC 4.1.3.4). Catalysed by hydroxymethylglutaryl-CoA lyase: KSS96_18125, KSS96_07850.
Step 4: Acetoacetate <=> (R)-3-Hydroxybutanoate. (R)-3-Hydroxybutanoate + NAD+ <=> Acetoacetate + NADH + H+ (R01361, EC 1.1.1.30). Catalysed by 3-hydroxybutyrate dehydrogenase: KSS96_13305.
Step 5: From the product of step 3: Acetoacetate => Acetone. Reaction R01366. No gene is listed for this step.

## Further reactions
- Acetoacetate <=> Acetoacetyl-CoA. Succinyl-CoA + Acetoacetate <=> Succinate + Acetoacetyl-CoA (R00410, EC 2.8.3.5). Catalysed by 3-oxoacid CoA-transferase subunit A: KSS96_10475; 3-oxoacid CoA-transferase subunit B: KSS96_10470.
- Acetoacetate => Acetoacetyl-CoA. ATP + Acetoacetate + CoA <=> AMP + Diphosphate + Acetoacetyl-CoA (R01357, EC 6.2.1.16). Catalysed by acetoacetyl-CoA synthetase: KSS96_13300.
- Succinate <=> Fumarate. Quinone + Succinate <=> Hydroquinone + Fumarate (R02164, EC 1.3.5.1). Catalysed by succinate dehydrogenase flavoprotein subunit: sdhA (KSS96_09440); succinate dehydrogenase iron-sulfur subunit: KSS96_09445; succinate dehydrogenase cytochrome b subunit: sdhC (KSS96_09430); succinate dehydrogenase membrane anchor subunit: sdhD (KSS96_09435).
- Pyruvate => (S)-2-Acetolactate. (S)-2-Acetolactate + CO2 <=> 2 Pyruvate (R00226, EC 2.2.1.6). Catalysed by acetolactate synthase I/II/III large subunit: KSS96_24190, KSS96_11625; acetolactate synthase I/III small subunit: ilvN (KSS96_24185).
- (R)-Acetoin <=> (R,R)-Butane-2,3-diol. (R,R)-Butane-2,3-diol + NAD+ <=> (R)-Acetoin + NADH + H+ (R02946, EC 1.1.1.4). Catalysed by (R,R)-butanediol dehydrogenase / meso-butanediol dehydrogenase / diacetyl reductase: KSS96_01735.
- Diacetyl => (R)-Acetoin. (R)-Acetoin + NAD+ <=> Diacetyl + NADH + H+ (R02855, EC 1.1.1.303). Catalysed by (R,R)-butanediol dehydrogenase / meso-butanediol dehydrogenase / diacetyl reductase: KSS96_01735.
- Diacetyl => (S)-Acetoin. Diacetyl + NADH + H+ <=> (S)-Acetoin + NAD+ (R09078, EC 1.1.1.304). Catalysed by meso-butanediol dehydrogenase / (S,S)-butanediol dehydrogenase / diacetyl reductase: KSS96_11910.
- (S)-Acetoin <=> (S,S)-Butane-2,3-diol. (S,S)-Butane-2,3-diol + NAD+ <=> (S)-Acetoin + NADH + H+ (R03707, EC 1.1.1.76). Catalysed by meso-butanediol dehydrogenase / (S,S)-butanediol dehydrogenase / diacetyl reductase: KSS96_11910.
- Butanoyl-CoA => Crotonoyl-CoA. Butanoyl-CoA + FAD <=> FADH2 + Crotonoyl-CoA (R01175, EC 1.3.8.1). Catalysed by butyryl-CoA dehydrogenase: KSS96_15190.
- Crotonoyl-CoA => Butanoyl-CoA. Butanoyl-CoA + NAD+ <=> Crotonoyl-CoA + NADH + H+ (R01171, EC 1.3.1.44). Catalysed by enoyl-[acyl-carrier protein] reductase / trans-2-enoyl-CoA reductase (NAD+): KSS96_08620.
- Crotonoyl-CoA <=> (S)-3-Hydroxybutanoyl-CoA. (S)-3-Hydroxybutanoyl-CoA <=> Crotonoyl-CoA + H2O (R03026, EC 4.2.1.17). Catalysed by enoyl-CoA hydratase: KSS96_15185, KSS96_11070; 3-hydroxyacyl-CoA dehydrogenase / enoyl-CoA hydratase / 3-hydroxybutyryl-CoA epimerase: KSS96_21540; 3-hydroxyacyl-CoA dehydrogenase / enoyl-CoA hydratase / 3-hydroxybutyryl-CoA epimerase / enoyl-CoA isomerase: fadB (KSS96_08395).
- (S)-3-Hydroxybutanoyl-CoA <=> Acetoacetyl-CoA. (S)-3-Hydroxybutanoyl-CoA + NAD+ <=> Acetoacetyl-CoA + NADH + H+ (R01975, EC 1.1.1.35). Catalysed by 3-hydroxyacyl-CoA dehydrogenase / enoyl-CoA hydratase / 3-hydroxybutyryl-CoA epimerase: KSS96_21540; 3-hydroxyacyl-CoA dehydrogenase / enoyl-CoA hydratase / 3-hydroxybutyryl-CoA epimerase / enoyl-CoA isomerase: fadB.
- (S)-3-Hydroxybutanoyl-CoA <=> Acetoacetyl-CoA. (S)-3-Hydroxybutanoyl-CoA + NADP+ <=> Acetoacetyl-CoA + NADPH + H+ (R01976, EC 1.1.1.157). Catalysed by 3-hydroxybutyryl-CoA dehydrogenase: KSS96_11065.
- (S)-3-Hydroxybutanoyl-CoA <=> (R)-3-Hydroxybutanoyl-CoA (R03276, EC 5.1.2.3). Catalysed by 3-hydroxyacyl-CoA dehydrogenase / enoyl-CoA hydratase / 3-hydroxybutyryl-CoA epimerase: KSS96_21540; 3-hydroxyacyl-CoA dehydrogenase / enoyl-CoA hydratase / 3-hydroxybutyryl-CoA epimerase / enoyl-CoA isomerase: fadB.
- (R)-3-Hydroxybutanoyl-CoA <=> Crotonoyl-CoA. (R)-3-Hydroxybutanoyl-CoA <=> Crotonoyl-CoA + H2O (R03027, EC 4.2.1.55). Catalysed by 3-hydroxybutyryl-CoA dehydratase: KSS96_22390.
- (R)-3-Hydroxybutanoyl-CoA <=> Poly-beta-hydroxybutyrate. n (R)-3-Hydroxybutanoyl-CoA <=> Poly-beta-hydroxybutyrate + n CoA (R04254, EC 2.3.1.304). Catalysed by poly[(R)-3-hydroxyalkanoate] polymerase subunit PhaC: phaC (KSS96_02925), phaC (KSS96_02935).
- 2-Hydroxyglutarate <=> 2-Hydroxyglutaryl-CoA. Acetyl-CoA + 2-Hydroxyglutarate <=> Acetate + 2-Hydroxyglutaryl-CoA (R04000, EC 2.8.3.12). Catalysed by glutaconate CoA-transferase, subunit A: KSS96_07620; glutaconate CoA-transferase, subunit B: KSS96_07625.
- Succinyl-CoA <=> Succinate. Succinyl-CoA + Acetate <=> Acetyl-CoA + Succinate (R10343, EC 2.8.3.18). Catalysed by succinyl-CoA:acetate CoA-transferase: KSS96_01405.
- meso-2,3-Butanediol <=> (S)-Acetoin. meso-2,3-Butanediol + NAD+ <=> (S)-Acetoin + NADH + H+ (R10504, EC 1.1.1.-). Catalysed by (R,R)-butanediol dehydrogenase / meso-butanediol dehydrogenase / diacetyl reductase: KSS96_01735.
- meso-2,3-Butanediol <=> (R)-Acetoin. meso-2,3-Butanediol + NAD+ <=> (R)-Acetoin + NADH + H+ (R10505, EC 1.1.1.-). Catalysed by meso-butanediol dehydrogenase / (S,S)-butanediol dehydrogenase / diacetyl reductase: KSS96_11910.
